EMBL GEMs Nocardia higoensis NBRC 100133, a genome-scale metabolic model of Nocardia higoensis NBRC 100133: subsystems with one or two reactions
The model file names no subsystems; reactions are grouped by the subsystem or pathway that their identifiers have in BiGG, VMH, KEGG or MetaCyc, so a group may be only a fragment of its pathway.

Benzoate degradation
1. 3-oxoadipyl-CoA thiolase, EC 2.3.1.174
   CoA + 3-Oxoadipyl-CoA => Acetyl-CoA + Succinyl-CoA  (cytosol)
   Genes: WP_040794130.1 or WP_040798637.1

Urea cycle and metabolism of amino groups
1. 4-Aminobutyraldehyde:NAD+ oxidoreductase, EC 1.2.1.3
   4-Aminobutanal + H2O + NADP+ => 4-Aminobutanoate + 2 H+ + NADPH  (cytosol)
   Genes: WP_040796711.1

Aminosugars metabolism
1. Phosphoacetylglucosamine mutase, EC 5.4.2.3
   N-Acetyl-D-glucosamine 6-phosphate <=> N-Acetyl-D-glucosamine 1-phosphate  (cytosol)
   Genes: WP_040794602.1

Carbohydrate Metabolism
1. Acetolactate decarboxylase, EC 4.1.1.5
   (S)-2-Acetolactate + H+ => CO2 + R Acetoin  (cytosol)

Propanoate metabolism
1. Acetyl-CoA synthase (propionate), EC 6.2.1.17
   ATP + CoA + Propionate (n-C3:0) => AMP + Propanoyl-CoA + Diphosphate  (cytosol)
   Genes: WP_040794076.1 or WP_040798699.1 or WP_051026594.1 or WP_083884412.1 or WP_085998984.1
2. Propionyl-CoA carboxylase, EC 6.4.1.3
   ATP + Bicarbonate + Propanoyl-CoA => ADP + H+ + (S)-Methylmalonyl-CoA + Phosphate  (cytosol)
   Genes: WP_040797403.1 or (WP_040794713.1 and WP_040799219.1) or (WP_040795231.1 and WP_040798575.1) or (WP_040798574.1 and WP_040799217.1) or (WP_040799217.1 and WP_040799219.1)

Pyruvate Met
1. Acylphosphatase (2), EC 3.6.1.7
   Acetyl phosphate + H2O => Acetate + H+ + Phosphate  (cytosol)

Purine synthesis
1. Adenosine kinase
   Adenosine + GTP => AMP + GDP + H+  (cytosol)
   Genes: WP_040795355.1
2. Adenosine kinase
   Adenosine + DGTP => AMP + DGDP + H+  (cytosol)
   Genes: WP_040795355.1

Transport of unknown mechanism
1. Acetamide transport, extracellular
   Acetamide [extracellular space] <=> Acetamide [cytosol]

Thiamine metabolism
1. 4 amino 5 hydroxymethyl 2 methylpyrimidine synthetase
   5-amino-1-(5-phospho-D-ribosyl)imidazole + 2 H+ => 4-Amino-5-hydroxymethyl-2-methylpyrimidine + Glycolaldehyde + Phosphate  (cytosol)
   Genes: WP_051027529.1

IMP Biosynthesis
1. Phosphoribosylaminoimidazole carboxylase, EC 4.1.1.21
   5-amino-1-(5-phospho-D-ribosyl)imidazole + CO2 <=> 5-amino-1-(5-phospho-D-ribosyl)imidazole-4-carboxylate + H+  (cytosol)
   Genes: (WP_040794724.1 and WP_040794725.1) or (WP_040794724.1 and WP_040797964.1)

Glycerolipid metabolism
1. Alcohol dehydrogenase  glycerol  NADP, EC 1.1.1.72
   D-Glyceraldehyde + H+ + NADPH => Glycerol + NADP+  (cytosol)
   Genes: WP_040801023.1 or WP_040801990.1
2. D-Glyceraldehyde dehydrogenase, EC 1.2.1.3
   D-Glyceraldehyde + H2O + NAD+ => (R)-Glycerate + 2 H+ + NADH  (cytosol)
   Genes: WP_040795731.1 or WP_040796711.1

Ubiquinone Biosynthesis
1. S-adenosylmethione:2-demthylmenaquinone methyltransferase (menaquinone 8)
   2-Demethylmenaquinone 8 + S-Adenosyl-L-methionine + H+ => S-Adenosyl-L-homocysteine + Menaquinol 8  (cytosol)
   Genes: WP_040798808.1

Alternate Carbon and Nitrogen source, Amines and Polyamines Metabolism
1. Betaine-aldehyde dehydrogenase, EC 1.2.1.8
   Betaine aldehyde + H2O + NADP+ => Glycine betaine + 2 H+ + NADPH  (cytosol)
   Genes: WP_040796368.1 or WP_040796370.1 or WP_040797928.1 or WP_040799745.1 or WP_040801096.1
2. CHOLINE-SULFATASE-RXN, EC 3.1.6.6
   H2O + Choline sulfate => Choline + H+ + Sulfate  (cytosol)
   Genes: WP_083884157.1

Starch and sucrose metabolism
1. Beta-glucosidase, EC 3.2.1.74
   H2O + Cellobiose => 2 D-Glucose  (cytosol)
   Genes: WP_040796692.1
2. Alpha glucosidase, EC 3.2.1.20
   H2O + Maltose => 2 D-Glucose  (cytosol)
   Genes: WP_040794980.1

Cellulose Metabolism
1. Celluase
   2 H2O + Cellulose (n=6 repeating units) => 3 Cellobiose  (cytosol)

Transport, ABC system
1. Choline sulfate ABC transporter
   ATP [cytosol] + H2O [cytosol] + Choline sulfate [periplasm] => ADP [cytosol] + H+ [cytosol] + Phosphate [cytosol] + Choline sulfate [cytosol]
   Genes: WP_040802039.1 and WP_083884089.1 and WP_085999017.1

UTP/CTP de novo Synthesis
1. DHORD3, EC 1.3.3.1
   (S)-Dihydroorotate + Menaquinone 6 <=> Orotate + Menaquinol 6  (cytosol)
   Genes: WP_051027065.1

Riboflavin metabolism
1. GTP cyclohydrolase II
   GTP + 3 H2O => Formate + 2 H+ + Diphosphate + 2 5 Diamino 6 hydroxy 4 5 phosphoribosylamino pyrimidine  (cytosol)
   Genes: WP_040797059.1 or WP_051027830.1
2. Diaminohydroxyphosphoribosylaminopyrimidine deaminase
   H+ + H2O + 2 5 Diamino 6 hydroxy 4 5 phosphoribosylamino pyrimidine => 5-Amino-6-(5'-phosphoribosylamino)uracil + Ammonium  (cytosol)

Methane metabolism
1. Formate dehydrogenase, EC 1.2.1.2
   Formate + NAD+ => CO2 + NADH  (cytosol)
   Genes: WP_040794997.1 and WP_083883774.1

Wood Ljungadhl Pathway
1. Formate Dehydrogenase(Ferredoxin dependent)
   CO2 + H+ + Ferredoxin (reduced form 4:2) => Formate + Ferredoxin (oxidized form 4:2)  (cytosol)
   Genes: WP_040793917.1

Photosynthesis
1. Ferredoxin---NADP+ reductase, EC 1.18.1.2
   H+ + NADP+ + 2 Reduced ferredoxin <=> NADPH + 2 Oxidized ferredoxin  (cytosol)
2. Mehler reaction, EC 1.6.3.2
   H+ + NADPH + 0.5 O2 => H2O + NADP+  (cytosol)
   Genes: WP_051026901.1

Respiratory chain
1. FRDO, EC 1.18.1.2
   NADP+ + Reduced ferredoxin <=> H+ + NADPH + Oxidized ferredoxin  (cytosol)
   Genes: WP_051027164.1 and WP_051027170.1

One carbon pool by folate
1. Glycine cleavage complex, EC 2.1.2.10
   5,6,7,8-Tetrahydrofolate + S Aminomethyldihydrolipoylprotein => 5,10-Methylenetetrahydrofolate + Ammonium + Dihydrolipolprotein  (cytosol)
   Genes: WP_040795349.1

Galactose metabolism
1. Beta-glucuronidase (tryptophanyl)
   H2O + Tryptophanyl-beta-D-glucuronide => D-Glucuronate + H+ + L-Tryptophan  (cytosol)
2. Glucuronosyltransferase (tryptophanyl)
   L-Tryptophan + UDP-D-glucuronate <=> UDP + Tryptophanyl-beta-D-glucuronide  (cytosol)

Glucan Metabolism
1. Glucan hydrolysis by beta-1,4- and beta-1,3 glucosidase
   3 H2O + Beta-1,3/1,4-glucan (Barley, n=4, Glc beta1->3,4 Glc) => 4 D-Glucose  (cytosol)
   Genes: WP_040796692.1
2. Glucan hydrolysis by beta-1,4- and beta-1,3 glucosidase
   5 H2O + Beta-1,3/1,4-glucan (Barley, n=6, Glc beta1->3,4 Glc) => 6 D-Glucose  (cytosol)
   Genes: WP_040796692.1

Glycine, serine, alanine, and threonine metabolism
1. Glycine C acetyltransferase  irreversible, EC 2.3.1.37
   L-2-Amino-3-oxobutanoate + CoA => Acetyl-CoA + Glycine  (cytosol)
   Genes: WP_040797612.1
2. HSDx, EC 1.1.1.3
   L-Homoserine + NAD+ <=> L-Aspartate 4-semialdehyde + H+ + NADH  (cytosol)
   Genes: WP_051026704.1

Tyrosine metabolism
1. 2-hydroxyhepta-2,4-diene-1,7-dioate isomerase
   2-Hydroxyhepta-2-4-dienedioate <=> 2-Oxohept-3-ene-1,7-dioate  (cytosol)
   Genes: WP_040797491.1 or WP_040801012.1
2. 2-oxo-hept-3-ene-1,7-dioate hydratase, EC 4.2.1.-
   H2O + 2-Oxohept-3-ene-1,7-dioate => 2,4-Dihydroxyhept-2-enedioate  (cytosol)
   Genes: WP_051026941.1

Terpenoid backbone biosynthesis
1. Hydroxymethylglutaryl-CoA lyase, EC 4.1.3.4
   Hydroxymethylglutaryl CoA => Acetoacetate + Acetyl-CoA  (cytosol)
   Genes: WP_051027322.1

Amino acids and related molecules
1. Histidinol phosphate transaminase, EC 2.6.1.9
   L-Glutamate + 3-(Imidazol-4-yl)-2-oxopropyl phosphate => 2-Oxoglutarate + H+ + L-Histidinol phosphate  (cytosol)
   Genes: WP_051027111.1

Citrate cycle (TCA cycle)
1. Isocitrate dehydrogenase (NAD), EC 1.1.1.41
   Isocitrate + NAD+ <=> 2-Oxoglutarate + CO2 + NADH  (cytosol)
   Genes: WP_051026850.1

Channel-type facilitator
1. Potassium transport out via proton antiport
   Potassium [cytosol] + H+ [extracellular space] => H+ [cytosol] + Potassium [extracellular space]
   Genes: WP_040799162.1 or WP_040799163.1 or WP_040799168.1 or WP_083884338.1
2. Nitrite transport, extracellular
   Nitrite [cytosol] => Nitrite [extracellular space]
   Genes: WP_040797901.1 or WP_051027304.1

Laminarine Metabolism
1. Laminaribiase
   H2O + Laminaribiose => 2 D-Glucose  (cytosol)
   Genes: WP_040796692.1

Fructose and mannose metabolism
1. Mannose 1 phosphate guanylyltransferase, EC 2.7.7.13
   GTP + H+ + D-Mannose 1-phosphate => GDP-D-mannose + Diphosphate  (cytosol)
   Genes: WP_040798003.1

Inositol phosphate metabolism
1. Myo Inositol 1 phosphate synthase, EC 5.5.1.4
   D-Glucose 6-phosphate => 1D-myo-Inositol 1-phosphate  (cytosol)
   Genes: WP_040799882.1

1 2 Propanediol Catabolism
1. Methylmalonate-semialdehyde dehydrogenase (propanol), EC 1.2.1.87
   CoA + NAD+ + Propanal <=> H+ + NADH + Propanoyl-CoA  (cytosol)
   Genes: WP_040794758.1

Inositol Metabolism
1. Methylmalonate-semialdehyde dehydrogenase (malonic semialdehyde), EC 1.2.1.27
   CoA + Malonate semialdehyde + NAD+ => Acetyl-CoA + CO2 + NADH  (cytosol)
   Genes: WP_040794758.1

Sugar Metabolism
1. MOTS
   Maltoheptaose => Maltooligosyltrehalose  (cytosol)
   Genes: WP_040795475.1
2. MOTH
   H2O + Maltooligosyltrehalose => Maltopentaose + Trehalose  (cytosol)
   Genes: WP_040795460.1

Nicotinate and nicotinamide metabolism
1. NAPRTase, EC 2.4.2.11
   H+ + Nicotinate + 5-Phospho-alpha-D-ribose 1-diphosphate => Nicotinate D-ribonucleotide + Diphosphate  (cytosol)
   Genes: WP_083883740.1

Purine metabolism
1. Nucleoside diphosphate kinase  ATPIDP, EC 2.7.4.6
   ATP + IDP => ADP + ITP  (cytosol)
   Genes: WP_040795040.1

Other
1. Ammomnium proton dissociation
   H+ + Ammonia <=> Ammonium  (cytosol)
   Genes: none (spontaneous)

NAD Metabolism
1. Nicotinamide ribonucleotide phosphohydrolase, EC 3.1.3.5
   H2O + NMN => Phosphate + N Ribosylnicotinamide C11H15N2O5  (cytosol)

Biomass and maintenance functions
1. Nucleoside-triphosphatase (ATP), EC 3.6.4.9
   ATP + H2O => ADP + H+ + Phosphate  (cytosol)
   Genes: WP_040793925.1 or WP_040799160.1 or WP_040799439.1 or WP_051027307.1
2. ATP maintenance requirement, EC 3.6.1.15, 3.6.1.3, 3.6.1.5
   ATP + H2O => ADP + H+ + Phosphate  (cytosol)
   Genes: none (spontaneous)

Nitrite metabolism
1. NTRARz
   Nitrate + Reduced thioredoxin => H2O + Nitrite + Oxidized thioredoxin  (cytosol)
   Genes: WP_040797274.1

Photorespiration/Glyoxylate Degredation
1. Oxalate decarboxylase, EC 4.1.1.2
   H+ + Oxalate => CO2 + Formate  (cytosol)
   Genes: WP_040796990.1

Gluconeogenesis
1. Pyruvate dehydrogenase (lipoamide), EC 1.2.4.1
   H+ + Pyruvate + Lipoamide => CO2 + S-Acetyldihydrolipoamide  (cytosol)
   Genes: WP_040799127.1 or (WP_040794747.1 and WP_040794748.1)
2. Pyruvate dehydrogenase (dihydrolipoamide) reversible, EC 2.3.1.12
   CoA + S-Acetyldihydrolipoamide <=> Acetyl-CoA + Dihydrolipoamide  (cytosol)
   Genes: WP_040794749.1

Respiration
1. Polyphosphate kinase
   ATP + Diphosphate => ADP + Inorganic triphosphate  (cytosol)
   Genes: WP_040797484.1 or WP_040799043.1
2. Polyphosphate kinase
   ATP + Phosphate => ADP + Diphosphate  (cytosol)
   Genes: WP_040799043.1

CoA Biosynthesis
1. 4'-Phosphopantothenate:L-cysteine ligase, EC 6.3.2.5
   D-4'-Phosphopantothenate + ATP + L-Cysteine => N-((R)-4-Phosphopantothenoyl)-L-cysteine + AMP + H+ + Diphosphate  (cytosol)
   Genes: WP_040797071.1

Vitamin B6 metabolism
1. Pyridoxine oxidase, EC 1.4.3.5
   O2 + Pyridoxine => Hydrogen peroxide + Pyridoxal  (cytosol)
   Genes: WP_040794421.1

Pyridoxine Metabolism
1. Pyridoxal oxidase, EC 1.4.3.5
   2 Hydrogen peroxide + Pyridoxamine => 2 H2O + Ammonium + 0.5 O2 + Pyridoxal  (cytosol)
   Genes: WP_040794421.1

Nucleotides
1. Sulfate adenylyltransferase, EC 2.7.7.4
   ATP + H+ + Sulfate => Adenosine 5'-phosphosulfate + Diphosphate  (cytosol)
   Genes: WP_040796160.1 and WP_040796161.1

Cofactor Metabolism
1. SHCHCS
   Isochorismate + Succinic semialdehyde => 2-Succinyl-6-hydroxy-2,4-cyclohexadiene-1-carboxylate + Pyruvate  (cytosol)
   Genes: WP_040798826.1
2. SHCHF2
   Fe2+ + Sirohydrochlorin 2 => 2 H+ + Siroheme  (cytosol)
   Genes: WP_040797374.1

Oxidoreduction of electron transfer metabolites
1. Succinyl-coA reductase (NADPH), EC 1.2.1.76
   H+ + NADPH + Succinyl-CoA <=> CoA + NADP+ + Succinic semialdehyde  (cytosol)
   Genes: WP_040798481.1

Lipopolysaccharide biosynthesis
1. DTDP-4-dehydrorhamnose reductase, EC 1.1.1.133
   DTDP-L-rhamnose + NADP+ <=> DTDP-4-dehydro-6-deoxy-L-mannose + H+ + NADPH  (cytosol)
   Genes: WP_040801814.1

Cofactor and Prosthetic Group Metabolism
1. Hydrogen peroxide reductase (thioredoxin), EC 1.11.1.16
   Hydrogen peroxide + Reduced thioredoxin => 2 H2O + Oxidized thioredoxin  (cytosol)
   Genes: WP_040797986.1 or (WP_040795021.1 and WP_040795553.1) or (WP_040795021.1 and WP_040800317.1)

Tryptophan metabolism
1. Tryptophan transaminase, EC 2.6.1.27
   2-Oxoglutarate + L-Tryptophan <=> L-Glutamate + Indolepyruvate  (cytosol)
   Genes: WP_040794680.1 or WP_085998987.1

UREA CYCLE
1. Urease, EC 3.5.1.5
   2 H+ + H2O + Urea => CO2 + 2 Ammonium  (cytosol)
   Genes: WP_040796234.1 and WP_040796235.1 and WP_040796236.1